Organism: Citrus clementina
Source: MapMan bin assignment (PLAZA 5.0)

Hydrolase (1):
LOC18034241

Hydrolase (3):
- LOC18047105 (ubiquitin carboxyl-terminal hydrolase 3)
- LOC18047101 (ubiquitin carboxyl-terminal hydrolase 3)
- LOC18047097 (ubiquitin carboxyl-terminal hydrolase 3)

Subgroup 3 (1):
- LOC18034957 (NEDD8-specific protease 1)

MapMan bin: Protein homeostasis > ubiquitin-proteasome system > ubiquitin-fold protein deconjugation > RUB deconjugation > deneddylase activities
Identifier: 19.2.3.3.2
Parent bin: Protein homeostasis > ubiquitin-proteasome system > ubiquitin-fold protein deconjugation > RUB deconjugation
Child terms with annotated genes: Protein homeostasis > ubiquitin-proteasome system > ubiquitin-fold protein deconjugation > RUB deconjugation > deneddylase activities > hydrolase (UCH1/2) (1); Protein homeostasis > ubiquitin-proteasome system > ubiquitin-fold protein deconjugation > RUB deconjugation > deneddylase activities > hydrolase (UCH3) (3); Protein homeostasis > ubiquitin-proteasome system > ubiquitin-fold protein deconjugation > RUB deconjugation > deneddylase activities > deneddylase (DEN1) (1)
